Organism: Cucumis sativus L.
Source: MapMan bin assignment (PLAZA 5.0)

Genes assigned to this bin (1):
- CsaV3_3G014130

MapMan bin: Coenzyme metabolism > chlorophyll metabolism > chlorophyll biosynthesis > divinyl chlorophyllide-a 8-vinyl-reductase (DVR)
Identifier: 7.13.1.7
Parent bin: Coenzyme metabolism > chlorophyll metabolism > chlorophyll biosynthesis
